Organism: Alkalispirochaeta alkalica. Proteins placed by automatic annotation (unreviewed entries).

Sub-pathway: L-methionine from S-methyl-5-thio-alpha-D-ribose 1-phosphate
Step 1 of 6: S-methyl-5-thioribose-1-phosphate isomerase (EC 5.3.1.23). Genes: mtnA (AU468_01565, A0A2S4K0W5)
  5-(methylsulfanyl)-alpha-D-ribose 1-phosphate = 5-(methylsulfanyl)-D-ribulose 1-phosphate [RHEA:19989]

Pathway: L-methionine biosynthesis via salvage pathway (amino-acid biosynthesis) in Alkalispirochaeta alkalica.
